Organism: Glycine max
Source: MapMan bin assignment (MapMan store resource 533)

Genes assigned to this bin (1):
- LOC100783312 (cryptochrome DASH, chloroplastic/mitochondrial)

MapMan bin: External stimuli response > light > UV-A/blue light > cryptochrome-mediated photoperception > cryptochrome-DASH photoreceptor (CRYD)
Identifier: 26.1.2.1.2
Parent bin: External stimuli response > light > UV-A/blue light > cryptochrome-mediated photoperception
